Organism: Xenopus tropicalis

Inferred computationally, by protein orthology, from the curated human pathway; names of forms and residue numbers follow that pathway's proteins.

Steps (the source gives no order):

Step 1: PHF20 binds TP53 dimethylated on K370 and K382
Equation: Me2-K370,K382-TP53 Tetramer + PHF20 → PHF20:Me2-K370,K382-TP53 Tetramer
Compartment: nucleoplasm
Where:
  Me2-K370,K382-TP53 Tetramer = complex of 4 Me2K-370,382-TP53 (tp53)
  Me2K-370,382-TP53 (tp53): with N6,N6-dimethyl-L-lysine at 370, N6,N6-dimethyl-L-lysine at 382
  PHF20:Me2-K370,K382-TP53 Tetramer = complex of Me2-K370,K382-TP53 Tetramer, PHF20
Evidence (PubMed): 22864287

Step 2: TP53 binds POU4F2
Equation: POU4F2 + p-S15,S20-TP53 Tetramer → p-S15,S20-TP53 Tetramer:POU4F2
Compartment: nucleoplasm
Where:
  p-S15,S20-TP53 Tetramer = complex of 4 p-S15,S20-TP53 (tp53)
  p-S15,S20-TP53 (tp53): with O-phospho-L-serine at 20, O-phospho-L-serine at 15
  p-S15,S20-TP53 Tetramer:POU4F2 = complex of POU4F2, p-S15,S20-TP53 Tetramer
Evidence (PubMed): 25356872, 17145718
Follows, from another pathway: CHEK2 phosphorylates TP53; PLK3 phosphorylates TP53

Step 3: p53 family members bind ASPP1 or ASPP2
Equation: p-S15,S20-TP53,TP63,TP73 + ASPP1,ASPP2 → (p-S15,S20-TP53,TP63,TP73):(PPP1R13B,TP53BP2)
Compartment: nucleoplasm
Where:
  p-S15,S20-TP53,TP63,TP73 = any of p-S15,S20-TP53 Tetramer, TP73 Tetramer
  TP73 Tetramer = complex of 4 TP73
  ASPP1,ASPP2 = any of PPP1R13B, tp53bp2
  (p-S15,S20-TP53,TP63,TP73):(PPP1R13B,TP53BP2) = complex of p-S15,S20-TP53,TP63,TP73, ASPP1,ASPP2
Evidence (PubMed): 14729977, 18676979, 18275817, 11684014
Follows, from another pathway: CHEK2 phosphorylates TP53; PLK3 phosphorylates TP53

Step 4: BANP binds TP53
Equation: BANP + TP53 Tetramer → TP53:BANP
Compartment: nucleoplasm
Where:
  TP53 Tetramer = complex of 4 TP53
  TP53:BANP = complex of BANP, TP53 Tetramer
Evidence (PubMed): 19303885, 12494467, 20075864
Follows, from another pathway: TP53 forms homotetramers

Step 5: TP53 binds ZNF385A
Equation: p-S15,S20-TP53 Tetramer + znf385a → p-S15,S20-TP53 Tetramer:ZNF385A
Compartment: nucleoplasm
Where:
  p-S15,S20-TP53 Tetramer:ZNF385A = complex of p-S15,S20-TP53 Tetramer, znf385a
Evidence (PubMed): 17719541
Follows, from another pathway: CHEK2 phosphorylates TP53; PLK3 phosphorylates TP53

Step 6: TP53 binds POU4F1
Equation: POU4F1 + p-S15,S20-TP53 Tetramer → p-S15,S20-TP53 Tetramer:POU4F1
Compartment: nucleoplasm
Where:
  p-S15,S20-TP53 Tetramer:POU4F1 = complex of POU4F1, p-S15,S20-TP53 Tetramer
Evidence (PubMed): 12203124, 15598651, 10329733
Follows, from another pathway: CHEK2 phosphorylates TP53; PLK3 phosphorylates TP53

Genes (9): banp, phf20, pou4f1, pou4f2, ppp1r13b, tp53, tp53bp2, tp73, znf385a

Pathway: Regulation of TP53 Activity through Association with Co-factors
Reactome R-XTR-6804759; GO: regulation of signal transduction by p53 class mediator (GO:1901796)

Part of: Regulation of TP53 Activity

Evidence (PubMed): 17145718, 20673990, 18719709, 14729977, 20679336, 10329733, 15598651, 25356872, 20691894, 18278067, 22864287, 15186775, 17719541, 11684014, 17719542, 12524540